AGORA2 Paeniclostridium sordellii W2946: Vitamin B6 metabolism
Organism: Paeniclostridium sordellii W2946
5 reactions and 3 genes.
Reactions are grouped by the subsystem they have in other AGORA2 strains.

1. Erythrose 4-phosphate dehydrogenase (E4PD), EC 1.2.1.72
   D-Erythrose 4-phosphate + Water + Nicotinamide adenine dinucleotide <=> 4-Phospho-D-erythronate + 2 proton + Nicotinamide adenine dinucleotide - reduced  (cytoplasm)
   Genes: Paeniclostridium_sordellii_W2946__.RAST.CDS.2824 or Paeniclostridium_sordellii_W2946__.RAST.CDS.1471
   MetaNetX MNXR1822

2. Pyridoxine biosynthesis glutamine amidotransferase (PLPS), EC 2.4.2.-
   Glyceraldehyde 3-phosphate + L-glutamine + D-ribulose 5-phosphate(2-) => L-glutamate + 3 Water + proton + hydrogenphosphate + Pyridoxal 5-phosphate  (cytoplasm)
   MetaNetX MNXR79873

3. Pyridoxamine Kinase (PYDAMK), EC 2.7.1.35
   ATP + Pyridoxamine => ADP + proton + Pyridoxamine 5-phosphate  (cytoplasm)
   Genes: Paeniclostridium_sordellii_W2946__.RAST.CDS.1423
   Rhea 25107; KEGG R02493; MetaNetX MNXR103357

4. Pyridoxal Kinase (PYDXK), EC 2.7.1.35
   ATP + Pyridoxal => ADP + proton + Pyridoxal 5-phosphate  (cytoplasm)
   Genes: Paeniclostridium_sordellii_W2946__.RAST.CDS.1423
   Rhea 10227; KEGG R00174; MetaNetX MNXR103361

5. Pyridoxine Kinase (PYDXNK), EC 2.7.1.35
   ATP + Pyridoxine => ADP + proton + Pyridoxine 5-phosphate  (cytoplasm)
   Genes: Paeniclostridium_sordellii_W2946__.RAST.CDS.1423
   Rhea 25111; KEGG R01909; MetaNetX MNXR103362